Pathway: Pentose and glucuronate interconversions - Phototrophicus methaneseepsis
KEGG pathway pmet00040
Organism: Phototrophicus methaneseepsis (Prokaryotes > Bacteria > Chloroflexota > Phototrophicus)
Projected from a reference pathway through KEGG orthologs, so not all of it need apply to this organism.
Class: Metabolism > Carbohydrate metabolism

[Reactions]
* UDP-glucose <=> UDP-glucuronate. UDP-glucose + H2O + 2 NAD+ <=> UDP-glucuronate + 2 NADH + 2 H+ (R00286, EC 1.1.1.22). Catalysed by UDPglucose 6-dehydrogenase: G4Y79_09100.
* beta-D-Glucuronoside => D-Glucuronate. H2O + beta-D-Glucuronoside <=> D-Glucuronate + Alcohol (R01478, EC 3.2.1.31). Catalysed by beta-glucuronidase: G4Y79_14055.
* Xylitol <=> D-Xylulose. Xylitol + NAD+ <=> D-Xylulose + NADH + H+ (R01896, EC 1.1.1.14). Catalysed by L-iditol 2-dehydrogenase: G4Y79_00890, G4Y79_23520.
* D-Xylulose <=> D-Xylulose 5-phosphate. ATP + D-Xylulose <=> ADP + D-Xylulose 5-phosphate (R01639, EC 2.7.1.17). Catalysed by xylulokinase: xylB (G4Y79_16895).
* D-Glucose 1-phosphate => UDP-glucose. UTP + D-Glucose 1-phosphate <=> Diphosphate + UDP-glucose (R00289, EC 2.7.7.9). Catalysed by UTP--glucose-1-phosphate uridylyltransferase: G4Y79_21795.
* D-Glucuronate <=> D-Fructuronate (R01482, EC 5.3.1.12). Catalysed by glucuronate isomerase: uxaC (G4Y79_07005).
* D-Mannonate <=> 2-Dehydro-3-deoxy-D-gluconate. D-Mannonate <=> 2-Dehydro-3-deoxy-D-gluconate + H2O (R05606, EC 4.2.1.8). Catalysed by mannonate dehydratase: G4Y79_06825, G4Y79_13955; mannonate dehydratase: G4Y79_07215.
* D-Galacturonate <=> D-Tagaturonate (R01983, EC 5.3.1.12). Catalysed by glucuronate isomerase: uxaC.
* D-Tagaturonate => D-Altronate. D-Altronate + NAD+ <=> D-Tagaturonate + NADH + H+ (R02555, EC 1.1.1.58). Catalysed by tagaturonate reductase: G4Y79_07010.
* L-Xylulose <=> L-Xylulose 1-phosphate. ATP + L-Xylulose <=> ADP + L-Xylulose 1-phosphate (R01902, EC 2.7.1.5). Catalysed by rhamnulokinase: G4Y79_07670.
* D-Xylose => D-Xylonolactone. D-Xylose + NAD+ <=> D-Xylonolactone + NADH + H+ (R01429, EC 1.1.1.121, 1.1.1.175). Catalysed by D-xylose 1-dehydrogenase (NADP+, D-xylono-1,5-lactone-forming): G4Y79_07875.
* D-Xylonate <=> 2-Dehydro-3-deoxy-D-xylonate. D-Xylonate <=> 2-Dehydro-3-deoxy-D-xylonate + H2O (R02429, EC 4.2.1.82). Catalysed by xylonate dehydratase: G4Y79_10155.
* 2-Dehydro-3-deoxy-D-xylonate => 2,5-Dioxopentanoate. 2-Dehydro-3-deoxy-D-xylonate <=> 2,5-Dioxopentanoate + H2O (R09186, EC 4.2.1.141). Catalysed by 2-dehydro-3-deoxy-D-arabinonate dehydratase: G4Y79_10140.
* 2,5-Dioxopentanoate => 2-Oxoglutarate. 2,5-Dioxopentanoate + NADP+ + H2O <=> 2-Oxoglutarate + NADPH + H+ (R00264, EC 1.2.1.26). Catalysed by 2,5-dioxopentanoate dehydrogenase: G4Y79_00665.
* 2,5-Dioxopentanoate => 2-Oxoglutarate. 2,5-Dioxopentanoate + NAD+ + H2O <=> 2-Oxoglutarate + NADH + H+ (R11768, EC 1.2.1.-). Catalysed by alpha-ketoglutaric semialdehyde dehydrogenase: G4Y79_15010.
* D-Xylose => D-Xylonolactone. D-Xylose + NADP+ <=> D-Xylonolactone + NADPH + H+ (R01430, EC 1.1.1.179). Catalysed by D-xylose 1-dehydrogenase (NADP+, D-xylono-1,5-lactone-forming): G4Y79_07875.
* D-Xylose <=> D-Xylulose (R01432, EC 5.3.1.5). Catalysed by xylose isomerase: G4Y79_07915, G4Y79_16695.
* D-Xylulose <=> D-Lyxose (R01898, EC 5.3.1.15). Catalysed by D-lyxose ketol-isomerase: G4Y79_06835.
* Xylitol => D-Xylose. Xylitol + Oxygen <=> D-Xylose + Hydrogen peroxide (R07152, EC 1.1.3.41). Catalysed by alditol oxidase: G4Y79_20175.
* 2-Dehydro-3-deoxy-D-gluconate <=> (4S)-4,6-Dihydroxy-2,5-dioxohexanoate. 2-Dehydro-3-deoxy-D-gluconate + NAD+ <=> (4S)-4,6-Dihydroxy-2,5-dioxohexanoate + NADH + H+ (R01542, EC 1.1.1.127). Catalysed by 2-dehydro-3-deoxy-D-gluconate 5-dehydrogenase: G4Y79_05485.
* D-Ribulose 5-phosphate <=> D-Xylulose 5-phosphate (R01529, EC 5.1.3.1). Catalysed by ribulose-phosphate 3-epimerase: G4Y79_12570.
* D-Ribulose <=> D-Ribulose 5-phosphate. ATP + D-Ribulose <=> ADP + D-Ribulose 5-phosphate (R01526, EC 2.7.1.16). Catalysed by L-ribulokinase: G4Y79_00875.
* L-Arabinose <=> L-Ribulose (R01761, EC 5.3.1.4). Catalysed by L-arabinose isomerase: araA (G4Y79_00885).
* L-Ribulose <=> L-Ribulose 5-phosphate. ATP + L-Ribulose <=> ADP + L-Ribulose 5-phosphate (R02439, EC 2.7.1.16). Catalysed by L-ribulokinase: G4Y79_00875.
* L-Ribulose 5-phosphate <=> D-Xylulose 5-phosphate (R05850, EC 5.1.3.4). Catalysed by L-ribulose-5-phosphate 4-epimerase: G4Y79_00880.
